Vancomycin resistance - Hymenobacter qilianensis
KEGG pathway hqi01502
Organism: Hymenobacter qilianensis (Prokaryotes > Bacteria > Bacteroidota > Hymenobacter)
The steps and any description are KEGG's general ones. This genome's genes are matched to them by orthology.
Class: Human Diseases > Drug resistance: antimicrobial

Genes
  H9L05_12655: M15 family metallopeptidase [K08641; EC 3.4.13.22]
  H9L05_01220: phospho-N-acetylmuramoyl-pentapeptide-transferase [K01000; EC 2.7.8.13]
